Gut microbiome atlas model msp_1131: Porphyrin and chlorophyll metabolism
Organism: unclassified Eggerthella (metagenomic species pangenome msp_1131)
15 reactions.
The model file names no subsystems; reactions are grouped by the subsystem or pathway that their identifiers have in BiGG, VMH, KEGG or MetaCyc, so a group may be only a fragment of its pathway.

1. 5-Aminolevulinate hydro-lyase(adding 5-aminolevulinate and (rxn00029), EC 4.2.1.24
   2 5-Aminolevulinate → 2 H2O + H+ + Porphobilinogen  (cytosol)

2. Porphobilinogen ammonia-lyase (polymerizing) (rxn00060), EC 2.5.1.61, 4.3.1.8
   H2O + 4 Porphobilinogen → 4 NH3 + Hydroxymethylbilane  (cytosol)

3. Hydroxymethylbilane hydro-lyase(cyclizing) (rxn02264), EC 4.2.1.75
   Hydroxymethylbilane ⇌ H2O + UroporphyrinogenIII  (cytosol)

4. Protoporphyrin ferro-lyase (rxn00224), EC 4.99.1.1
   Protoporphyrin + Fe2+ → Heme + 2 H+  (cytosol)

5. (S)-4-Amino-5-oxopentanoate 4,5-aminomutase (rxn01629), EC 5.4.3.8
   5-Aminolevulinate ⇌ L-Glutamate1-semialdehyde  (cytosol)

6. L-glutamate-semialdehyde: NADP+ (rxn06591), EC 1.2.1.70
   NADPH + H+ + L-Glutamyl-tRNA-Glu ⇌ NADP + L-Glutamate1-semialdehyde + tRNA-Glu  (cytosol)

7. L-Glutamate:tRNA(Glu) ligase (AMP-forming) (rxn06937), EC 6.1.1.17, 6.1.1.24
   ATP + L-Glutamate + H+ + tRNA-Glu → PPi + AMP + L-Glutamyl-tRNA-Glu  (cytosol)

8. Precorrin 8X 11,12-methylmutase (rxn03512), EC 5.4.1.2
   H+ + Precorrin 8 ⇌ Hydrogenobyrinate  (cytosol)

9. S-adenosyl-L-methionine:precorrin-4 C11 methyltransferase (rxn03514), EC 2.1.1.133
   S-Adenosyl-L-methionine + Precorrin 4 ⇌ S-Adenosyl-homocysteine + H+ + Precorrin 5  (cytosol)

10. cobalt-precorrin-4 methyltransferase (rxn04048), EC 2.1.1.133
   S-Adenosyl-L-methionine + Cobalt-precorrin 4 ⇌ S-Adenosyl-homocysteine + Cobalt-precorrin 5  (cytosol)

11. L-threonine-O-3-phosphate carboxy-lyase (rxn04385), EC 4.1.1.81
   H+ + L-Threonine phosphate → CO2 + (R)-1-Aminopropan-2-yl phosphate  (cytosol)

12. coproporphyrinogen-III:S-adenosyl-L-methionine (rxn04704), EC 1.3.99.22
   2 S-Adenosyl-L-methionine + CoproporphyrinogenIII ⇌ 2 CO2 + 2 L-Methionine + ProtoporphyrinogenIX + 2 5'-Deoxyadenosine  (cytosol)

13. cob(I)alamin adenosyltransferase (rxn08194), EC 2.5.1.17
   ATP + Cbl ⇌ Calomide + Triphosphate  (cytosol)

14. ATP:cob(I)yrinic acid-a,c-diamide Cobeta-adenosyltransferase (rxn03535), EC 2.5.1.17
   Triphosphate + Adenosyl cobyrinate diamide → ATP + Cob(I)yrinate diamide  (cytosol)

15. ATP:cobinamide Cobeta-adenosyltransferase (rxn05029), EC 2.5.1.17
   Triphosphate + Adenosyl cobinamide → ATP + Cobinamide  (cytosol)